# Solute transport > channels > calcium-permeable channel (OSCA)

Organism: Physcomitrium patens
Source: MapMan bin assignment (PLAZA 5.0)

Genes assigned to this bin (16):
LOC112279031, LOC112280045, LOC112282674, LOC112284026, LOC112285139, LOC112286841, LOC112287017, LOC112287535, LOC112288717, LOC112289665, LOC112292968, LOC112293351, LOC112293655, Pp3c17_22430, Pp3c4_15650, Pp3c8_3900

Identifier: 24.3.7
Parent bin: Solute transport > channels
